EMBL GEMs Pseudomonas formosensis JCM 18415: Nitrogen metabolism
Organism: Pseudomonas formosensis JCM 18415
6 reactions and 4 genes.
The model file names no subsystems; reactions are grouped by the subsystem or pathway that their identifiers have in BiGG, VMH, KEGG or MetaCyc, so a group may be only a fragment of its pathway.

reaction | equation | compartment | EC | gene rule | PMID
4-(2-Aminoethyl)-1,2-benzenediol:oxygen oxidoreductase(deaminating)(flavin-containing) | Dopamine + H2O + O2 -> 3,4-Dihydroxyphenylacetaldehyde + Hydrogen peroxide + Ammonium | periplasm | 1.4.99.4 | - | -
Carbamate kinase | ATP + CO2 + Ammonium <-> ADP + Carbamoyl phosphate + 2 H+ | cytosol | 2.7.2.2 | WP_090538444.1 | -
Cyanate aminohydrolase | Cyanate + 3 H+ + Bicarbonate -> 2 CO2 + Ammonium | cytosol | 4.2.1.104 | WP_090538788.1 | -
GLYCL 2 | CO2 + 5,10-Methylenetetrahydrofolate + NADH + Ammonium -> Glycine + NAD+ + 5,6,7,8-Tetrahydrofolate | cytosol | 2.1.2.10 | WP_090539097.1 | -
Carboxylic acid dissociation | CO2 + H2O <-> Carbonic acid | cytosol | - | WP_090539419.1 | -
Nitrate reductase (Cytochrome c) periplasmic | 4 H+ [cytosol] + Nitrate [cytosol] + 2 Ferrocytochrome C [cytosol] -> H2O [cytosol] + Nitrite [cytosol] + 2 H+ [periplasm] + 2 Ferricytochrome c [cytosol] | several | - | - | -

Genes: WP_090538444.1, WP_090538788.1, WP_090539097.1, WP_090539419.1